# Protein homeostasis > protein quality control > Hsp90 chaperone system > Hsp90-co-chaperone (P23)

Organism: Oryza brachyantha
Source: MapMan bin assignment (PLAZA 5.0)

Genes assigned to this bin (3):
- OB03G28770
- OB03G35680
- LOC102704998 (uncharacterized protein Os08g0359500)

Identifier: 19.1.6.2
Parent bin: Protein homeostasis > protein quality control > Hsp90 chaperone system
